Protein biosynthesis > organelle machinery
Avicennia marina, MapMan bin assignment (PLAZA 5.0)

Identifier: 17.7
Parent bin: Protein biosynthesis
Child terms with annotated genes: Protein biosynthesis > organelle machinery > mitochondrial ribosome (47); Protein biosynthesis > organelle machinery > plastidial ribosome (54); Protein biosynthesis > organelle machinery > translation initiation (6); Protein biosynthesis > organelle machinery > translation elongation (11); Protein biosynthesis > organelle machinery > translation termination (7); Protein biosynthesis > organelle machinery > peptide deformylation (2)

Protein biosynthesis > organelle machinery > mitochondrial ribosome (47):
- MSTRG.10168
- MSTRG.10419
- MSTRG.1068
- MSTRG.10810
- MSTRG.11168
- MSTRG.11331
- MSTRG.11721
- MSTRG.12252
- MSTRG.12990
- MSTRG.14306
- MSTRG.14457
- MSTRG.14604
- MSTRG.14642
- MSTRG.14797
- MSTRG.15560
- MSTRG.15567
- MSTRG.15885
- MSTRG.16258
- MSTRG.16809
- MSTRG.17770
- MSTRG.19411
- MSTRG.19630
- MSTRG.20562
- MSTRG.20625
- MSTRG.23103
- MSTRG.23261
- MSTRG.23423
- MSTRG.23525
- MSTRG.24154
- MSTRG.25075
- MSTRG.25408
- MSTRG.2568
- MSTRG.25727
- MSTRG.25731
- MSTRG.2664
- MSTRG.2688
- MSTRG.27097
- MSTRG.27417
- MSTRG.3260
- MSTRG.3525
- MSTRG.4586
- MSTRG.48
- MSTRG.5776
- MSTRG.6369
- MSTRG.7228
- MSTRG.7600
- MSTRG.9197

Protein biosynthesis > organelle machinery > plastidial ribosome (54):
- MSTRG.12720
- MSTRG.22048
- MSTRG.6293
- MSTRG.26838
- MSTRG.17420
- MSTRG.17009
- MSTRG.17292
- MSTRG.11053
- MSTRG.10175
- MSTRG.17442
- MSTRG.14262
- MSTRG.823
- MSTRG.22678
- MSTRG.24833
- MSTRG.20562
- MSTRG.20023
- MSTRG.23886
- MSTRG.20857
- MSTRG.14726
- MSTRG.14949
- MSTRG.18705
- MSTRG.17058
- MSTRG.3162
- MSTRG.15716
- MSTRG.15567
- MSTRG.14251
- MSTRG.12894
- MSTRG.4586
- MSTRG.4991
- MSTRG.2034
- MSTRG.3774
- MSTRG.15517
- MSTRG.10713
- MSTRG.25408
- MSTRG.26978
- MSTRG.28074
- MSTRG.706
- MSTRG.1523
- MSTRG.9197
- MSTRG.17870
- MSTRG.14478
- MSTRG.16882
- MSTRG.11072
- MSTRG.843
- MSTRG.20609
- MSTRG.18215
- MSTRG.1264
- MSTRG.12948
- MSTRG.3073
- MSTRG.216
- MSTRG.15501
- MSTRG.1309
- MSTRG.3260
- MSTRG.14706

Protein biosynthesis > organelle machinery > translation initiation (6):
MSTRG.10705, MSTRG.12855, MSTRG.14998, MSTRG.16924, MSTRG.17692, MSTRG.2784

Protein biosynthesis > organelle machinery > translation elongation (11):
MSTRG.21580, MSTRG.26432, MSTRG.20939, MSTRG.5500, MSTRG.11499, MSTRG.25541, MSTRG.20712, MSTRG.12073, MSTRG.18211, MSTRG.19573, MSTRG.26253

Protein biosynthesis > organelle machinery > translation termination (7):
MSTRG.15094, MSTRG.21556, MSTRG.21606, MSTRG.27943, MSTRG.6399, MSTRG.8200, MSTRG.872

Protein biosynthesis > organelle machinery > peptide deformylation (2):
MSTRG.3294, MSTRG.22729
